Clusters of the STRING functional association network
Organism: Escherichia coli O157:H7 str. Sakai
Each line gives the genes, then the name.

ECs0353, ECs0354, ECs0355, ECs0356, ECs0640, ECs0641, ECs0642 -> Mixed, incl. Cellular response to oxygen levels, and Pfam phage integrase family
ECs0069, ECs1055, ECs1056, ECs1765, ECs1766, ECs1767, ECs1768, ECs1769, ECs2284, ECs2285, ECs2286, ECs2287, ECs2374, ECs2375, ECs2456, ECs2457, ECs2458, ECs2459, ECs2460, ECs2461, ECs2462, ECs2463, ECs2464, ECs2465, ECs3023, ECs3551, ECs3552, ECs3893, ECs3956, ECs3960, ECs3961, ECs3962, ECs4462, ECs4463, ECs4473, ECs4474, ECs4652 -> Mixed, incl. SNARE associated Golgi protein, and Uncharacterised conserved protein UCP028770
ECs0069, ECs2374, ECs2375, ECs2456, ECs2457, ECs2458, ECs2459, ECs2460, ECs2461, ECs2462, ECs2463, ECs2464, ECs2465, ECs3023, ECs3551, ECs3552, ECs3893, ECs3956, ECs3960, ECs3961, ECs3962, ECs4462, ECs4463, ECs4473, ECs4474, ECs4652 -> Mixed, incl. SNARE associated Golgi protein, and Uncharacterised conserved protein UCP028770
ECs2374, ECs2375, ECs2456, ECs2457, ECs2458, ECs2459, ECs2460, ECs2461, ECs2462, ECs2463, ECs2464, ECs2465, ECs3956, ECs3960, ECs3961, ECs3962, ECs4462, ECs4463, ECs4473, ECs4474 -> Mixed, incl. Uncharacterised conserved protein UCP028770, and SNARE associated Golgi protein
ECs2374, ECs2375, ECs3956, ECs3960, ECs3961, ECs3962, ECs4462, ECs4463, ECs4473, ECs4474 -> Mixed, incl. Uncharacterised conserved protein UCP028770, and Hydroxyacylglutathione hydrolase activity
ECs2375, ECs4462, ECs4463, ECs4473, ECs4474 -> Uncharacterised conserved protein UCP028770, and Hydroxyacylglutathione hydrolase activity
ECs2456, ECs2457, ECs2458, ECs2459, ECs2460, ECs2461, ECs2462, ECs2463, ECs2464, ECs2465 -> Mixed, incl. SNARE associated Golgi protein, and Mutator MutT-like
ECs2456, ECs2457, ECs2460, ECs2461, ECs2462 -> Mixed, incl. Bacterial extracellular solute-binding protein, and SNARE associated Golgi protein
ECs0069, ECs3023, ECs3551, ECs3552, ECs3893, ECs4652 -> SNARE associated Golgi protein, and Beta-phosphoglucomutase hydrolase
ECs1055, ECs1056, ECs1765, ECs1766, ECs1767, ECs1768, ECs1769, ECs2284, ECs2285, ECs2286, ECs2287 -> Mostly uncharacterized, incl. Protein of unknown function (DUF1482), and Putative excisionase
ECs1765, ECs1766, ECs1767, ECs1768, ECs1769 -> Mixed, incl. DnaT, DNA-binding domain, and Replication P
ECs0212, ECs0213, ECs0214, ECs0215, ECs0216, ECs0217, ECs0218, ECs0219, ECs0220, ECs0221, ECs0222, ECs0223, ECs0224, ECs0225, ECs0226, ECs0227, ECs0228, ECs0229, ECs0230, ECs0231, ECs0232, ECs0233, ECs0234, ECs0235, ECs0236, ECs0237, ECs0238, ECs0239, ECs0240, ECs0241, ECs0242, ECs0243, ECs0244, ECs0603, ECs0604, ECs0605, ECs0606, ECs0607, ECs2060, ECs4747 -> Mixed, incl. Protein transmembrane transport, and Rhs repeat-associated core
ECs0212, ECs0213, ECs0214, ECs0215, ECs0216, ECs0217, ECs0218, ECs0219, ECs0220, ECs0221, ECs0222, ECs0223, ECs0224, ECs0225, ECs0226, ECs0227, ECs0228, ECs0229, ECs0230, ECs0231, ECs0232, ECs0233, ECs0234, ECs0236, ECs0603, ECs0604, ECs0605, ECs0606, ECs0607, ECs2060, ECs4747 -> Protein transmembrane transport, and Hcp1-like superfamily
ECs0212, ECs0213, ECs0214, ECs0215, ECs0216, ECs0217, ECs0218, ECs0219, ECs0220, ECs0221, ECs0222, ECs0223, ECs0224, ECs0225, ECs0226, ECs0227, ECs0228, ECs0229, ECs0230, ECs0231, ECs0232, ECs0233, ECs0234, ECs0236, ECs0607, ECs2060 -> Protein transmembrane transport, and Hcp1-like superfamily
ECs0216, ECs0217, ECs0218, ECs0220, ECs0223, ECs0224, ECs0225, ECs0226, ECs0227, ECs0228, ECs0229, ECs0230, ECs0231, ECs0233, ECs0234, ECs0236, ECs0607, ECs2060 -> Protein transmembrane transport, and Hcp1-like superfamily
ECs0216, ECs0220, ECs0223, ECs0224, ECs0225, ECs0226, ECs0227, ECs0228, ECs0229, ECs0230, ECs0231, ECs0233 -> Protein transmembrane transport, and Hcp1-like superfamily
ECs0224, ECs0225, ECs0226, ECs0227, ECs0228, ECs0229, ECs0230 -> Mixed, incl. IraD/Gp25-like, and Proteolysis involved in protein catabolic process
ECs0993, ECs1708, ECs1709, ECs1841, ECs3373 -> GTP binding domain, and Pseudouridine synthase, RsuA/RluB/E/F
ECs0603, ECs0604, ECs0605, ECs0606, ECs4747 -> YD repeat, and Inner membrane lipoprotein DcrB/EagT6
ECs0240, ECs0241, ECs0242, ECs0243, ECs0244 -> Mixed, incl. RHS protein, and Transposition, DNA-mediated
ECs0198, ECs0597, ECs1726, ECs1727, ECs2094, ECs2314, ECs2315, ECs2652, ECs2654, ECs2690, ECs2874, ECs2875, ECs2876, ECs3082, ECs3105, ECs3106, ECs3107, ECs3248, ECs3249, ECs3331, ECs3553, ECs3646, ECs3712, ECs3954, ECs4089, ECs4240, ECs4246, ECs4247, ECs4400, ECs5067, ECs5074, ECs5359 -> Mixed, incl. Signal transduction response regulator, receiver domain, and Motif C-terminal to PAS motifs (likely to contribute to PAS structural domain)
ECs0198, ECs2094, ECs2314, ECs2315, ECs2652, ECs2654, ECs2690, ECs2874, ECs2875, ECs2876, ECs3105, ECs3106, ECs3107, ECs3248, ECs3249, ECs3553, ECs3646, ECs3954, ECs4089, ECs4240, ECs4246, ECs4247, ECs5067, ECs5074, ECs5359 -> Two-component regulatory system, and Motif C-terminal to PAS motifs (likely to contribute to PAS structural domain)
ECs2094, ECs2314, ECs2315, ECs2652, ECs2654, ECs2874, ECs2875, ECs2876, ECs3248, ECs3249, ECs3553, ECs3646, ECs3954, ECs4089, ECs4246, ECs4247, ECs5067, ECs5074, ECs5359 -> Signal transduction response regulator, receiver domain, and Motif C-terminal to PAS motifs (likely to contribute to PAS structural domain)
ECs2094, ECs2652, ECs2654, ECs2874, ECs2875, ECs2876, ECs3248, ECs3249, ECs3553, ECs3646, ECs3954, ECs4089, ECs5074, ECs5359 -> Mixed, incl. Motif C-terminal to PAS motifs (likely to contribute to PAS structural domain), and HPT domain superfamily
ECs2094, ECs2874, ECs2875, ECs2876, ECs3954, ECs5074 -> Motif C-terminal to PAS motifs (likely to contribute to PAS structural domain), and MASE1
ECs0062, ECs3075, ECs3202, ECs3599, ECs5005 -> Pseudouridine synthase TruA/RsuA/RluB/E/F, N-terminal, and tRNA pseudouridine synthase activity
ECs2314, ECs2315, ECs4246, ECs4247, ECs5067 -> OmpR/PhoB-type DNA-binding domain, and HAMP (Histidine kinases, Adenylyl cyclases, Methyl binding proteins, Phosphatases) domain
ECs0198, ECs2690, ECs3105, ECs3106, ECs3107, ECs4240 -> Mixed, incl. Anchored component of periplasmic side of cell outer membrane, and Regulation of phosphorelay signal transduction system
ECs0597, ECs1726, ECs1727, ECs3082, ECs3331, ECs3712, ECs4400 -> NarX-like, N-terminal, and Transcription regulator LuxR, C-terminal
ECs0363, ECs0435, ECs0510, ECs0912, ECs0913, ECs1271, ECs1272, ECs1691, ECs1858, ECs1925, ECs2093, ECs2095, ECs2129, ECs2144, ECs2494, ECs2495, ECs2503, ECs2524, ECs2694, ECs3014, ECs3068, ECs3273, ECs3365, ECs4124, ECs4405, ECs4409, ECs5043 -> GGDEF domain, and Cyclic-guanylate-specific phosphodiesterase activity
ECs0363, ECs0435, ECs0912, ECs0913, ECs1271, ECs1272, ECs2093, ECs2095, ECs2129, ECs2494, ECs2495, ECs2503, ECs2524, ECs3068, ECs3273, ECs3365, ECs4124, ECs4409 -> GGDEF domain, and Cyclic-guanylate-specific phosphodiesterase activity
ECs0912, ECs0913, ECs2093, ECs2095, ECs2129, ECs2494, ECs2495, ECs2503, ECs3068, ECs3273, ECs3365, ECs4124, ECs4409 -> GGDEF domain, and Cyclic-guanylate-specific phosphodiesterase activity
ECs0912, ECs0913, ECs2494, ECs2503, ECs3273 -> Diguanylate cyclase, and Diguanylate cyclase activity
ECs3208, ECs4641, ECs4682, ECs4683, ECs4684 -> Mixed, incl. rRNA (guanine-N7)-methylation, and Ferrous iron transport protein B
ECs1691, ECs1858, ECs1925, ECs2694, ECs3014, ECs4405 -> Nucleotide cyclase, and PilZ domain
ECs0257, ECs0256, ECs1448, ECs1449, ECs1450, ECs1451, ECs1452, ECs1453, ECs1454, ECs1455, ECs1456, ECs1457, ECs1458, ECs1459, ECs1460, ECs1461, ECs2026, ECs2589, ECs2590, ECs2591, ECs2592, ECs2593, ECs2594, ECs2595, ECs2596, ECs2597, ECs2598, ECs2599, ECs2600, ECs2601, ECs2602, ECs2660, ECs2661, ECs2662, ECs2663, ECs2664, ECs2676, ECs2677, ECs2678, ECs2679, ECs2680, ECs2681, ECs2682, ECs2683, ECs2684, ECs2685, ECs2686, ECs2687, ECs2688, ECs2689, ECs5315 -> Flagellar assembly, and Taxis
ECs0257, ECs0256, ECs1448, ECs1449, ECs1450, ECs1451, ECs1452, ECs1453, ECs1454, ECs1455, ECs1456, ECs1457, ECs1458, ECs1459, ECs1460, ECs1461, ECs2589, ECs2590, ECs2599, ECs2600, ECs2601, ECs2602, ECs2660, ECs2661, ECs2662, ECs2663, ECs2664, ECs2676, ECs2677, ECs2678, ECs2679, ECs2680, ECs2681, ECs2682, ECs2683, ECs2684, ECs2685, ECs2686, ECs2687, ECs2688, ECs2689 -> Flagellar assembly
ECs1448, ECs1449, ECs1450, ECs1451, ECs1452, ECs1453, ECs1454, ECs1455, ECs1456, ECs1457, ECs1458, ECs1459, ECs1460, ECs1461, ECs2589, ECs2590, ECs2599, ECs2600, ECs2662, ECs2663, ECs2664, ECs2676, ECs2677, ECs2678, ECs2679, ECs2680, ECs2681, ECs2682, ECs2683, ECs2684, ECs2685, ECs2686, ECs2687, ECs2688, ECs2689 -> Flagellar assembly
ECs1450, ECs1451, ECs1452, ECs1453, ECs1454, ECs1455, ECs1456, ECs1457, ECs1458, ECs1459, ECs2589, ECs2590, ECs2676, ECs2677, ECs2678, ECs2679, ECs2680, ECs2681, ECs2682, ECs2683, ECs2684, ECs2685, ECs2686, ECs2687, ECs2688, ECs2689 -> Flagellar assembly
ECs2589, ECs2590, ECs2677, ECs2678, ECs2679, ECs2680, ECs2681, ECs2682, ECs2684, ECs2685, ECs2686, ECs2687, ECs2688, ECs2689 -> Flagellar assembly
